1076744.3 (emmamglass/ProbioticsAndWomensHealth): Transport
Organism: Allofranklinella schreckenbergeri
41 reactions.
The model file names no subsystems; reactions are grouped by the subsystem or pathway that their identifiers have in BiGG, VMH, KEGG or MetaCyc, so a group may be only a fragment of its pathway.

reaction | equation | compartment | EC | gene rule | PMID
rxn05177_c: Thiamine Transport Via Abc System | Thiamin [extracellular] + H2O [extracellular] + ATP [cytosol] → ADP [cytosol] + Phosphate [cytosol] + H+ [cytosol] + Thiamin [cytosol] | several | 7.6.2.p | - | -
rxn08317_c: deoxycytidine transport via diffusion (extracellular to periplasm) | Deoxycytidine [extracellular] ⇌ Deoxycytidine [cytosol] | several | - | - | -
COG3601_c: Pyridoxine active transporter | Pyridoxol [extracellular] + H2O [cytosol] + ATP [cytosol] → ADP [cytosol] + Phosphate [cytosol] + H+ [cytosol] + Pyridoxol [cytosol] | several | - | - | -
rxn05224_c: Riboflavin permease | Riboflavin [extracellular] ⇌ Riboflavin [cytosol] | several | - | - | -
rxn29122_c: TRANS-RXN0-240.cp | BIOT [extracellular] ⇌ BIOT [cytosol] | several | - | - | -
rxn30532_c: Trithionate Reductase | Trithionate [extracellular] + Ubiquinol-8 [extracellular] ⇌ Sulfite [cytosol] + H2S2O3 [cytosol] + Ubiquinone-8 [cytosol] | several | - | - | -
rxn05616_c: magnesium transport in/out via permease (no H+) | Mg [extracellular] ⇌ Mg [cytosol] | several | 1.A.35.-.- | - | -
rxn47471_c: Cotransport of L-methionine and H+ | 2 L-Methionine [extracellular] + 2 H+ [extracellular] ⇌ 2 L-Methionine [cytosol] + 2 H+ [cytosol] | several | - | - | -
rxn08241_c: cobalt (Co+2) transport via diffusion (extracellular to periplasm) | Co2+ [extracellular] ⇌ Co2+ [cytosol] | several | - | - | -
rxn09777_c: Tricarboxylate Transport Protein | Isocitrate [extracellular] + Citrate [extracellular] ⇌ Citrate [cytosol] + Isocitrate [cytosol] | several | - | - | -
rxn05513_c: calcium efflux  via ABC system | H2O [extracellular] + ATP [cytosol] + Ca2+ [extracellular] ⇌ ADP [cytosol] + Phosphate [cytosol] + Ca2+ [cytosol] + H+ [cytosol] | several | 3.6.3.-, 3.6.3.8, 7.2.2.h | - | -
rxn05627_c: nitrate transport in via proton symport | Nitrate [extracellular] + H+ [extracellular] ⇌ H+ [cytosol] + Nitrate [cytosol] | several | - | - | -
rxn34523_c: Pantothenate transport via diffusion | PAN [extracellular] ⇌ PAN [cytosol] | several | - | - | -
rxn10867_c: Nicotinamide Transport | Nicotinamide [extracellular] ⇌ Nicotinamide [cytosol] | several | - | - | -
rxn46214_c: Cotransport of L-leucine and H+ | 2 H+ [extracellular] + 2 L-Leucine [extracellular] ⇌ 2 H+ [cytosol] + 2 L-Leucine [cytosol] | several | - | - | -
rxn08672_c: guanosine transport via diffusion (extracellular to periplasm) | Guanosine [extracellular] ⇌ Guanosine [cytosol] | several | - | - | -
rxn31585_c: Light_rxn_2 | 3 ADP [cytosol] + 3 Phosphate [extracellular] + 14 H+ [extracellular] ⇌ 3 H2O [cytosol] + 3 ATP [cytosol] + 11 H+ [cytosol] | several | - | - | -
rxn08947_c: manganese transport in via permease (no H+) | Mn2+ [extracellular] ⇌ Mn2+ [cytosol] | several | - | - | -
rxn44825_c: Cotransport of L-histidine and H+ | 2 H+ [extracellular] + 2 L-Histidine [extracellular] ⇌ 2 H+ [cytosol] + 2 L-Histidine [cytosol] | several | - | - | -
rxn09018_c: nitrite Reductase (Ubiquinole-8, periplasm) | Nitrite [extracellular] + H+ [extracellular] + 3 Ubiquinol-8 [extracellular] → 2 H2O [cytosol] + NH3 [cytosol] + 3 Ubiquinone-8 [cytosol] | several | - | - | -
rxn40745_c: Cotransport of L-phenylalanine and H+ | 2 L-Phenylalanine [extracellular] + 2 H+ [extracellular] ⇌ 2 L-Phenylalanine [cytosol] + 2 H+ [cytosol] | several | - | - | -
rxn30509_c: Oxaloacetate Decarboxylase (na pump) | Oxaloacetate [extracellular] + H+ [extracellular] + 2 Na+ [extracellular] ⇌ CO2 [cytosol] + Pyruvate [cytosol] + 2 Na+ [cytosol] | several | - | - | -
rxn18585_c: Nonpolar-Amino-Acid-Transporting Atpase | L-Tryptophan [extracellular] + H2O [extracellular] + ATP [cytosol] → ADP [cytosol] + Phosphate [cytosol] + L-Tryptophan [cytosol] + H+ [cytosol] | several | 3.6.3.22 | - | -
rxn08069_c: adenosine transport via diffusion (extracellular to periplasm) | Adenosine [extracellular] ⇌ Adenosine [cytosol] | several | - | - | -
rxn31584_c: Light_rxn_1 | 2 NADPH [cytosol] + O2 [cytosol] + 14 H+ [cytosol] → 2 H2O [extracellular] + 2 NADP [cytosol] + 12 H+ [extracellular] | several | - | - | -
rxn08233_c: Chloride/Proton Antiport | 2 Cl- [extracellular] + H+ [extracellular] ⇌ H+ [cytosol] + 2 Cl- [cytosol] | several | - | - | -
rxn18579_c: ATP phosphohydrolase (polar-amino-acid-importing) | H2O [extracellular] + ATP [cytosol] + L-Tyrosine [extracellular] → ADP [cytosol] + Phosphate [cytosol] + H+ [cytosol] + L-Tyrosine [cytosol] | several | 3.6.3.21 | - | -
rxn29888_c: Folate Transport (Plasma Membrane) | Folate [extracellular] ⇌ Folate [cytosol] | several | - | - | -
rxn27379_c: sodium independent glutamine/arginine exchange | L-Arginine [extracellular] + L-Glutamine [extracellular] ⇌ L-Arginine [cytosol] + L-Glutamine [cytosol] | several | - | - | -
rxn32502_c: - | L-Glutamate [extracellular] + L-Proline [extracellular] ⇌ L-Glutamate [cytosol] + L-Proline [cytosol] | several | - | - | -
rxn09865_c: aspartate-glutamate peroxisomal shuttle | L-Glutamate [extracellular] + L-Aspartate [extracellular] ⇌ L-Glutamate [cytosol] + L-Aspartate [cytosol] | several | - | - | -
rxn42988_c: Cotransport of L-serine and H+ | 2 L-Serine [extracellular] + 2 H+ [extracellular] ⇌ 2 L-Serine [cytosol] + 2 H+ [cytosol] | several | - | - | -
rxn05508_c: Trans-Rxnbwi-115637.Ce.Maizeexp.Asn_Asn | H+ [extracellular] + L-Asparagine [extracellular] ⇌ H+ [cytosol] + L-Asparagine [cytosol] | several | - | - | -
rxn05226_c: D-Glucose Transport Via Pep:Pyr Pts | D-Glucose [extracellular] + Phosphoenolpyruvate [cytosol] → Pyruvate [cytosol] + D-glucose-6-phosphate [cytosol] | several | - | - | -
rxn05241_c: L-Isoleucine Transport In Via Sodium Symport | L-Isoleucine [extracellular] + Na+ [extracellular] ⇌ L-Isoleucine [cytosol] + Na+ [cytosol] | several | - | - | -
rxn05245_c: Trans-Rxnbwi-115362.Ce.Maizeexp.Val_Val | L-Valine [extracellular] ⇌ L-Valine [cytosol] | several | - | - | -
rxn47859_c: Cotransport of L-alanine and H+ | 2 L-Alanine [extracellular] + 2 H+ [extracellular] ⇌ 2 L-Alanine [cytosol] + 2 H+ [cytosol] | several | - | - | -
rxn09307_c: L-threonine transport via diffusion (extracellular to periplasm) | L-Threonine [extracellular] ⇌ L-Threonine [cytosol] | several | - | - | -
rxn08856_c: L-lysine transport via diffusion (extracellular to periplasm) | L-Lysine [extracellular] ⇌ L-Lysine [cytosol] | several | - | - | -
rxn42058_c: Cotransport of L-glycine and H+ | 2 Glycine [extracellular] + 2 H+ [extracellular] ⇌ 2 Glycine [cytosol] + 2 H+ [cytosol] | several | - | - | -
rxn47074_c: Cotransport of L-cysteine and H+ | 2 H+ [extracellular] + 2 L-Cysteine [extracellular] ⇌ 2 H+ [cytosol] + 2 L-Cysteine [cytosol] | several | - | - | -